# Photosynthesis > photophosphorylation > photosystem II > assembly > HCF244-OHP assembly factor complex

Organism: Oryza sativa Japonica Group
Source: MapMan bin assignment (MapMan store resource 541)

Photosynthesis > photophosphorylation > photosystem II > assembly > HCF244-OHP assembly factor complex > scaffold component HCF244 (1):
LOC4346272

Photosynthesis > photophosphorylation > photosystem II > assembly > HCF244-OHP assembly factor complex > component OHP1 (2):
LOC4352215, LOC4338307

Photosynthesis > photophosphorylation > photosystem II > assembly > HCF244-OHP assembly factor complex > component OHP2 (1):
- LOC4324453 (light-harvesting complex-like protein OHP2, chloroplastic)

Identifier: 1.1.1.3.7
Parent bin: Photosynthesis > photophosphorylation > photosystem II > assembly
Child terms with annotated genes: Photosynthesis > photophosphorylation > photosystem II > assembly > HCF244-OHP assembly factor complex > scaffold component HCF244 (1); Photosynthesis > photophosphorylation > photosystem II > assembly > HCF244-OHP assembly factor complex > component OHP1 (2); Photosynthesis > photophosphorylation > photosystem II > assembly > HCF244-OHP assembly factor complex > component OHP2 (1)
